# Tyrosine metabolism - Halorhabdus sp. BNX81
KEGG pathway habn00350
Organism: Halorhabdus sp. BNX81 (Prokaryotes > Archaea > Methanobacteriota > Halorhabdus)
Genes are placed on KEGG's reference pathway by orthology. The organism may not use every step.
Class: Metabolism > Amino acid metabolism

## Reactions
  L-Tyrosine <=> 3-(4-Hydroxyphenyl)pyruvate. L-Tyrosine + 2-Oxoglutarate <=> 3-(4-Hydroxyphenyl)pyruvate + L-Glutamate (R00734, EC 2.6.1.1, 2.6.1.9). Catalysed by aspartate aminotransferase: aspB2 (HBNXHr_0874), aspB4 (HBNXHr_2010); histidinol-phosphate aminotransferase: hisC (HBNXHr_1198).
  L-Tyrosine => Tyramine. L-Tyrosine <=> Tyramine + CO2 (R00736, EC 4.1.1.25). Catalysed by tyrosine decarboxylase / aspartate 1-decarboxylase: mfnA (HBNXHr_1822).
